Organism: Trifolium subterraneum. Proteins placed by automatic annotation (unreviewed entries).

Sub-pathway: L-homoserine from L-aspartate
Step 1 of 3: aspartate kinase (EC 2.7.2.4). Genes: TSUD_287080 (A0A2Z6LU46), TSUD_322920 (A0A2Z6LXS5)
  L-aspartate + ATP = 4-phospho-L-aspartate + ADP [RHEA:23776]
Step 1 of 3: aspartate kinase (EC 2.7.2.4); homoserine dehydrogenase (EC 1.1.1.3). Genes: TSUD_322290 (A0A2Z6N275), TSUD_68680 (A0A2Z6N3P7)
  L-aspartate + ATP = 4-phospho-L-aspartate + ADP [RHEA:23776]
  L-homoserine + NADP(+) = L-aspartate 4-semialdehyde + NADPH + H(+) [RHEA:15761]
Step 2 of 3: aspartate-semialdehyde dehydrogenase (EC 1.2.1.11). Genes: TSUD_73620 (A0A2Z6M2J4)
  L-aspartate 4-semialdehyde + phosphate + NADP(+) = 4-phospho-L-aspartate + NADPH + H(+) [RHEA:24284]
Step 3 of 3: homoserine dehydrogenase (EC 1.1.1.3). Genes: TSUD_403940 (A0A2Z6NTG7)
  L-homoserine + NADP(+) = L-aspartate 4-semialdehyde + NADPH + H(+) [RHEA:15761]

Sub-pathway: L-methionine from L-homocysteine (MetE route)
Step 1 of 1: 5-methyltetrahydropteroyltriglutamate--homocysteine S-methyltransferase (EC 2.1.1.14). Genes: TSUD_327790 (A0A2Z6M042), TSUD_146630 (A0A2Z6M8V3), TSUD_53940 (A0A2Z6N3X0)
  5-methyltetrahydropteroyltri-L-glutamate + L-homocysteine = tetrahydropteroyltri-L-glutamate + L-methionine [RHEA:21196]

Pathway: L-methionine biosynthesis via de novo pathway (amino-acid biosynthesis) in Trifolium subterraneum.
